Organism: Diaminobutyricimonas aerilata. Proteins placed by automatic annotation (unreviewed entries).

Sub-pathway: CoA from (R)-pantothenate
Step 1 of 5: pantothenate kinase (EC 2.7.1.33). Genes: coaA (CLV46_2770, A0A2M9CMS5)
  (R)-pantothenate + ATP = (R)-4'-phosphopantothenate + ADP + H(+) [RHEA:16373]
Step 3 of 5: phosphopantothenoylcysteine decarboxylase (EC 4.1.1.36); phosphopantothenate--cysteine ligase (CTP) (EC 6.3.2.5). Genes: coaBC (CLV46_1845, A0A2M9CK73)
  N-[(R)-4-phosphopantothenoyl]-L-cysteine + H(+) = (R)-4'-phosphopantetheine + CO2 [RHEA:16793]
  (R)-4'-phosphopantothenate + L-cysteine + CTP = N-[(R)-4-phosphopantothenoyl]-L-cysteine + CMP + diphosphate + H(+) [RHEA:19397]
Step 4 of 5: pantetheine-phosphate adenylyltransferase (EC 2.7.7.3). Genes: coaD (CLV46_1246, A0A2M9CIE6)
  (R)-4'-phosphopantetheine + ATP + H(+) = 3'-dephospho-CoA + diphosphate [RHEA:19801]
Step 5 of 5: dephospho-CoA kinase (EC 2.7.1.24). Genes: coaE (CLV46_1801, A0A2M9CK13)
  3'-dephospho-CoA + ATP = ADP + CoA + H(+) [RHEA:18245]

Pathway: coenzyme A biosynthesis (cofactor biosynthesis) in Diaminobutyricimonas aerilata.
